Organism: Durio zibethinus
Source: MapMan bin assignment (PLAZA 5.0)

Genes assigned to this bin (1):
- Duzib205G1144

MapMan bin: Protein homeostasis > autophagy > phagophore expansion > ATG8-binding cargo receptor activities > cargo receptor protein (NBR1)
Identifier: 19.3.3.1.2
Parent bin: Protein homeostasis > autophagy > phagophore expansion > ATG8-binding cargo receptor activities
